A KEGG organism pathway
Organism: Natrarchaeobaculum sulfurireducens AArc-Mg (Prokaryotes > Archaea > Methanobacteriota > Natrarchaeobaculum)
Projected from a reference pathway through KEGG orthologs, so not all of it need apply to this organism.

## Reactions
* UDP-glucose <=> UDP-glucuronate. UDP-glucose + H2O + 2 NAD+ <=> UDP-glucuronate + 2 NADH + 2 H+ (R00286, EC 1.1.1.22). Catalysed by UDPglucose 6-dehydrogenase: AArcMg_2808.
* 4-Deoxy-L-threo-hex-4-enopyranuronate <=> 5-Dehydro-4-deoxy-D-glucuronate (R13196, EC 4.2.99.25). Catalysed by unsaturated pyranuronate lyase: AArcMg_3174.

Name of this pathway: Pentose and glucuronate interconversions - Natrarchaeobaculum sulfurireducens AArc-Mg
KEGG pathway nag00040
Class: Metabolism > Carbohydrate metabolism
